A KEGG organism pathway
Organism: Mesorhizobium ciceri biovar biserrulae (Prokaryotes > Bacteria > Alphaproteobacteria > Mesorhizobium)
The steps and any description are KEGG's general ones. This genome's genes are matched to them by orthology.

[Reaction sequence 1]
1. L-Serine => O-Acetyl-L-serine. L-Serine + Acetyl-CoA <=> O-Acetyl-L-serine + CoA (R00586, EC 2.3.1.30). Catalysed by serine O-acetyltransferase: Mesci_3533.
2. O-Acetyl-L-serine + Hydrogen sulfide => L-Cysteine. O-Acetyl-L-serine + Hydrogen sulfide <=> L-Cysteine + Acetate (R00897, EC 2.5.1.47). Catalysed by cysteine synthase: Mesci_0745, Mesci_0773, Mesci_3672.

[Reaction sequence 2]
1. Sulfate <=> Adenylyl sulfate. ATP + Sulfate <=> Diphosphate + Adenylyl sulfate (R00529, EC 2.7.7.4). Catalysed by bifunctional enzyme CysN/CysC: Mesci_4952; sulfate adenylyltransferase subunit 2: Mesci_4953.
2. Adenylyl sulfate => 3'-Phosphoadenylyl sulfate. ATP + Adenylyl sulfate <=> ADP + 3'-Phosphoadenylyl sulfate (R00509, EC 2.7.1.25). Catalysed by bifunctional enzyme CysN/CysC: Mesci_4952.
3. 3'-Phosphoadenylyl sulfate => Sulfite. Thioredoxin + 3'-Phosphoadenylyl sulfate <=> Thioredoxin disulfide + Sulfite + Adenosine 3',5'-bisphosphate (R02021, EC 1.8.4.8). Catalysed by phosphoadenosine phosphosulfate reductase: Mesci_1719.
4. Sulfite <=> Hydrogen sulfide. Hydrogen sulfide + 3 NADP+ + 3 H2O <=> Sulfite + 3 NADPH + 3 H+ (R00858, EC 1.8.1.2). Catalysed by sulfite reductase (NADPH) hemoprotein beta-component: Mesci_1718.

[Reaction sequence 3 (genes listed for only part of it)]
1. S,S-Dimethyl-beta-propiothetin => 3-(Methylthio)propanoate. Reaction R10333. No gene is listed for this step.
2. 3-(Methylthio)propanoate => 3-(Methylthio)propanoyl-CoA. ATP + 3-(Methylthio)propanoate + CoA <=> AMP + Diphosphate + 3-(Methylthio)propanoyl-CoA (R10820, EC 6.2.1.44). Catalysed by 3-(methylthio)propionyl---CoA ligase: Mesci_4985, Mesci_5166.
3. 3-(Methylthio)propanoyl-CoA => 3-(Methylthio)acryloyl-CoA. 3-(Methylthio)propanoyl-CoA + Acceptor <=> 3-(Methylthio)acryloyl-CoA + Reduced acceptor (R11130, EC 1.3.99.41). Catalysed by 3-(methylsulfanyl)propanoyl-CoA dehydrogenase: Mesci_5055, Mesci_6004.
4. 3-(Methylthio)acryloyl-CoA => Methanethiol + Acetaldehyde. Reaction R10936. No gene is listed for this step.

[Further reactions]
* Thiosulfate => Sulfate. Thiosulfate + 5 H2O + 8 Ferricytochrome c <=> 2 Sulfate + 8 Ferrocytochrome c + 10 H+ (R10151). Catalysed by sulfur-oxidizing protein SoxY: Mesci_4295.
* S,S-Dimethyl-beta-propiothetin <=> Dimethyl sulfide + Acrylic acid (R02574, EC 4.4.1.3). Catalysed by dimethylpropiothetin dethiomethylase: Mesci_3404.
* 3'-Phosphoadenylyl sulfate => Adenylyl sulfate. 3'-Phosphoadenylyl sulfate + H2O <=> Adenylyl sulfate + Orthophosphate (R00508, EC 3.1.3.7). Catalysed by 3'(2'), 5'-bisphosphate nucleotidase: Mesci_4951.
* O-Succinyl-L-homoserine + Hydrogen sulfide => Succinate + L-Homocysteine. O-Succinyl-L-homoserine + Hydrogen sulfide <=> L-Homocysteine + Succinate (R01288, EC 2.5.1.-). Catalysed by O-succinylhomoserine sulfhydrylase: Mesci_5982.
* Sulfite => Sulfate. Sulfite + Quinone + H2O <=> Sulfate + Hydroquinone (R11487, EC 1.8.5.6). Catalysed by sulfite dehydrogenase (quinone) subunit SoeA: Mesci_6013; sulfite dehydrogenase (quinone) subunit SoeB: Mesci_6014; sulfite dehydrogenase (quinone) subunit SoeC: Mesci_6015.
* Thiosulfate => Sulfite. Thiosulfate + Cyanide ion <=> Sulfite + Thiocyanate (R01931, EC 2.8.1.1). Catalysed by thiosulfate/3-mercaptopyruvate sulfurtransferase: Mesci_3674.
* L-Homoserine => O-Succinyl-L-homoserine. Succinyl-CoA + L-Homoserine <=> CoA + O-Succinyl-L-homoserine (R01777, EC 2.3.1.46). Catalysed by homoserine O-acetyltransferase/O-succinyltransferase: Mesci_1536.
* Alkanesulfonate => Sulfite. Alkanesulfonate + Reduced FMN + Oxygen <=> Aldehyde + FMN + Sulfite + H2O (R07210, EC 1.14.14.5). Catalysed by FMN reductase: Mesci_0282; alkanesulfonate monooxygenase: Mesci_0291, Mesci_0849, Mesci_1102.
* Dimethyl sulfone => Methanesulfonic acid. Dimethyl sulfone + 2 Reduced FMN + 2 Oxygen <=> Methanesulfonic acid + Formaldehyde + 2 FMN + 2 H2O (R10203, EC 1.14.14.35). Catalysed by dimethylsulfone monooxygenase: Mesci_0289.
* Methanesulfonic acid => Sulfite. Methanesulfonic acid + Reduced FMN + Oxygen <=> FMN + Sulfite + H2O + Formaldehyde (R10206, EC 1.14.14.34, 1.14.14.5). Catalysed by FMN reductase: Mesci_0282; alkanesulfonate monooxygenase: Mesci_0291, Mesci_0849, Mesci_1102.

[Other genes on the map]
* Mesci_3064: sulfate ABC transporter, periplasmic sulfate-binding protein [K02048]
* Mesci_3068: sulfate ABC transporter, periplasmic sulfate-binding protein [K23163]
* Mesci_3067: sulfate ABC transporter, inner membrane subunit CysT [K02046]
* Mesci_3066: sulfate ABC transporter, inner membrane subunit CysW [K02047]
* Mesci_3065: sulfate ABC transporter, ATPase subunit [K02045; EC 7.3.2.3]
* Mesci_0844: taurine ABC transporter, periplasmic binding protein [K15551]
* Mesci_0846: binding-protein-dependent transport systems inner membrane component [K15552]
* Mesci_0845: ABC transporter related protein [K10831; EC 7.6.2.7]
* Mesci_2875: aliphatic sulfonates family ABC transporter, periplasmic ligand-binding protein [K15553]
* Mesci_4690: ABC transporter substrate binding protein [K15553]
* Mesci_0850: binding-protein-dependent transport systems inner membrane component [K15554]
* Mesci_2873: binding-protein-dependent transport systems inner membrane component [K15554]
* Mesci_4688: binding-protein-dependent transport systems inner membrane component [K15554]
* Mesci_0851: ABC transporter related protein [K15555; EC 7.6.2.14]
* Mesci_2874: ABC transporter related protein [K15555; EC 7.6.2.14]
* Mesci_4689: ABC transporter related protein [K15555; EC 7.6.2.14]

This pathway is Sulfur metabolism - Mesorhizobium ciceri biovar biserrulae.
KEGG pathway mci00920
Class: Metabolism > Energy metabolism

[Modules complete in this genome]
* Cysteine biosynthesis, serine => cysteine (M00021)
